eriodictyol C-glucosylation

Organism: Oryza glaberrima
Source: OglaberrimaCyc enzyme list, placed on PMN pathways by enzyme name (computationally predicted pathway/genome database)

Identifier: PWY-7188
Synonyms: eriodictyol C-glucosylation
Pathway class: Flavone Biosynthesis
Linked pathways: (2S)-eriodictyol -> luteolin biosynthesis
Expected taxonomic range: Viridiplantae
Expected taxonomic range: Viridiplantae
References: PMID 17404902, 1824129, 16651765, 12026171, 11172671, 20647377, 19411659, 16494903

Summary (from the reference record of this pathway):
C-glycosides are widespread in the plant kingdom and have been shown to occur in at least 20 families of angiosperms. Moreover, they have also been found in insects and microbes [PMID 17404902] and are attributed to a broad range of biological activities. They act as antioxidants [PMID 1824129], show antimicrobial activity [PMID 16651765], facilitate mycorrhizal symbioses [PMID 12026171], screen and protect from UV and are valuable agents in preventing lipoprotein oxidation and cancer development [PMID 11172671] in humans. C-glycosideflavonoids represent the largest group of C-glycosides and are especially dominant in cereals such as maize, wheat and rice [PMID 17404902]. The special attachment of the aglycone directly to the C1 of the pyranose ring of a sugar confers high structural stability to the C-glycosides which even withstand acidic treatment. The pathway has been shown to proceed via 2-hydroxyflavanone precursors. This first committed reaction of the pathway is catalyzed by a flavanone 2-hydroxylase which hydoxylates the corresponding flavanones [PMID 20647377]. The C-glycosyltransferase only acts on the open form of the 2-hydroxyflavanones, i.e. dibenzoylmethane tautomers which are subsequently glycosylated in either the 6C or 8C position of the A ring [PMID 19411659]. In vitro experiments showed that upon acidic treatment the 2-hydroxyflavanone glucosides were dehydrated to the corresponding flavones forming a mixture of 6C and 8C-glycosylflavones. However, in planta experiments demonstrated the existence of a C-glycosylflavanone dehydratase which preferentially catalyzed the formation of 6C-glycosylflavones [PMID 19411659]. C-glycosylflavones extracted from rice revealed a pattern of β-D-glucose attached to 6C and β-D-arabinopyranose attached to 8C of the A-ring whereas in wheat the pattern was β-D-glucose in 6C and β-D-xylopyranose in the 8C position [PMID 16494903]. To date the characterized C-glycosyltransferases only act on UDP-α-D-glucose in vitro [PMID 19411659] and the question whether or not one or more C-glycosyltransferases are involved in the pathway remains to be shown. Besides orientin and isoorientin various other C-glycosylflavones in cereals are produced from either (2S)-naringenin (see C-glycosylflavone biosynthesis I) or (2S)-pinocembrin (see C-glycosylflavone biosynthesis III).

Reactions in order:
1. (2S)-eriodictyol + a reduced [NADPH-hemoprotein reductase] + dioxygen + H+ => 2-hydroxyeriodictyol + an oxidized [NADPH-hemoprotein reductase] + H2O (EC 1.14.14.162; RXN-14077)
   no enzyme is linked to this step in the database
2. 2-hydroxyeriodictyol <=> 1-(3,4-dihydroxyphenyl)-3-(2,4,6-trihydroxyphenyl)propane-1,3-dione + H+ (RXN-14078; spontaneous)
3. UDP-α-D-glucose + 1-(3,4-dihydroxyphenyl)-3-(2,4,6-trihydroxyphenyl)propane-1,3-dione => 1-(3,4-dihydroxyphenyl)-3-(3-C-glucosyl-2,4,6-trihydroxyphenyl)propane-1,3-dione + UDP + H+ (EC 2.4.1.360; RXN-14079)
   enzyme: 1-(3,4-dihydroxyphenyl)-3-(2,4,6-trihydroxyphenyl)propane-1,3-dione 3-C-glucosyltransferase, encoded by ORGLA06G0289600, ORGLA06G0290500, ORGLA06G0300100, ORGLA06G0239300, ORGLA06G0105200, ORGLA06G0105400, ORGLA06G0105700, ORGLA06G0105900
4. 1-(3,4-dihydroxyphenyl)-3-(3-C-glucosyl-2,4,6-trihydroxyphenyl)propane-1,3-dione => isoorientin + H2O (EC 4.2.1.M14; RXN-14081)
   no enzyme is linked to this step in the database
5. 1-(3,4-dihydroxyphenyl)-3-(3-C-glucosyl-2,4,6-trihydroxyphenyl)propane-1,3-dione => orientin + H2O (EC 4.2.1.M14; RXN-14082)
   no enzyme is linked to this step in the database
   follows step 3

Genes (8): ORGLA06G0289600, ORGLA06G0290500, ORGLA06G0300100, ORGLA06G0239300, ORGLA06G0105200, ORGLA06G0105400, ORGLA06G0105700, ORGLA06G0105900
